Pathway: Biosynthesis of vancomycin group antibiotics - Gordonia amarae
KEGG pathway gam01055
Organism: Gordonia amarae (Prokaryotes > Bacteria > Actinomycetota > Gordonia)
Derived from the reference map by orthology, which does not show that the pathway is active here.
Only part of this genome's gene assignments is listed here.
Class: Metabolism > Metabolism of terpenoids and polyketides

## Reactions
* dTDP-glucose => dTDP-4-oxo-6-deoxy-D-glucose. dTDP-glucose <=> dTDP-4-oxo-6-deoxy-D-glucose + H2O (R06513, EC 4.2.1.46). Catalysed by dTDP-glucose 4,6-dehydratase: rfbB (GII34_20655).
